Organism: Thermomicrobium roseum DSM 5159, genome GCF_000021685.1 (Other_Bacteria); 2 of 4 orthologous groups of one pathway present.

- ProC, Pyrroline-5-carboxylate reductase (COG0345; EC 1.5.1.2): TRD_RS13030 (WP_041437826.1, 279 aa)
- OCDMu, Ornithine cyclodeaminase (COG2423; EC 4.3.1.12): TRD_RS03635 (WP_012642180.1, 329 aa)
Not found in this genome: ProB (COG0263), ProA (COG0014)

Pathway or system: Proline biosynthesis.
